EMBL GEMs Acinetobacter celticus ANC 4603: Pyruvate metabolism
Organism: Acinetobacter celticus ANC 4603
9 reactions and 11 genes.
The model file names no subsystems; reactions are grouped by the subsystem or pathway that their identifiers have in BiGG, VMH, KEGG or MetaCyc, so a group may be only a fragment of its pathway.

reaction | equation | compartment | EC | gene rule | PMID
ACKr: Acetate kinase | Acetate + ATP <=> Acetyl phosphate + ADP | cytosol | 2.7.2.15 | WP_068885939.1 or WP_068886256.1 | -
PTAr: Phosphotransacetylase | Acetyl-CoA + Phosphate <=> Acetyl phosphate + CoA | cytosol | 2.3.1.8 | WP_068885471.1 | -
ACS: Acetyl-CoA synthetase | Acetate + ATP + CoA => Acetyl-CoA + AMP + Diphosphate | cytosol | 6.2.1.1 | WP_068885844.1 | -
SUCOAACTr: Succinyl-CoA:acetate CoA transferase | Acetate + Succinyl-CoA <=> Acetyl-CoA + Succinate | cytosol | 2.8.3.18 | WP_068885607.1 | -
ALR3: Aldose reductase (acetol) | Acetol + H+ + NADPH => (S)-Propane-1,2-diol + NADP+ | cytosol | - | - | -
LALDO: D-Lactaldehyde NAD+ oxidoreductase (glutathione-formylating) | Reduced glutathione + D-Lactaldehyde + NAD+ <=> H+ + (R)-S-Lactoylglutathione + NADH | cytosol | - | WP_068887843.1 | -
LDH_D: D-lactate dehydrogenase | D-Lactate + NAD+ <=> H+ + NADH + Pyruvate | cytosol | 1.1.1.28 | WP_068887556.1 | -
ALCD2ir: Alcohol dehydrogenase  reverse rxn  acetaldehyde   ethanol | Acetaldehyde + H+ + NADH => Ethanol + NAD+ | cytosol | 1.1.1.71 | WP_068886452.1 | -
ALCD2x: Alcohol dehydrogenase (ethanol) | Ethanol + NAD+ <=> Acetaldehyde + H+ + NADH | cytosol | 1.1.1.71 | WP_068885713.1 or WP_068886452.1 or WP_068887521.1 or WP_068887843.1 or WP_068888369.1 | -

Genes: WP_068885939.1, WP_068886256.1, WP_068885844.1, WP_068886452.1, WP_068885713.1, WP_068887521.1, WP_068887843.1, WP_068888369.1, WP_068887556.1, WP_068885471.1, WP_068885607.1